Fatty acid degradation - Mycolicibacterium fallax
KEGG pathway mfx00071
Organism: Mycolicibacterium fallax (Prokaryotes > Bacteria > Actinomycetota > Mycolicibacterium)
Derived from the reference map by orthology, which does not show that the pathway is active here.
Class: Metabolism > Lipid metabolism

beta-Oxidation (module M00087, complete in this genome)
1. Palmitoyl-CoA => trans-Hexadec-2-enoyl-CoA. Palmitoyl-CoA + FAD <=> trans-Hexadec-2-enoyl-CoA + FADH2 (R01279, EC 1.3.3.6, 1.3.8.7, 1.3.8.8). Catalysed by acyl-CoA oxidase: MFAL_14220; acyl-CoA dehydrogenase: MFAL_00850, MFAL_00880, MFAL_01560, acd (MFAL_13000), MFAL_13990, MFAL_16910, MFAL_25460, MFAL_30420, fadE13 (MFAL_36710); long-chain-acyl-CoA dehydrogenase: fadE20 (MFAL_04470).
2. trans-Hexadec-2-enoyl-CoA <=> (S)-3-Hydroxyhexadecanoyl-CoA. (S)-3-Hydroxyhexadecanoyl-CoA <=> trans-Hexadec-2-enoyl-CoA + H2O (R04738, EC 4.2.1.17). Catalysed by enoyl-CoA hydratase: MFAL_06460, MFAL_15480, echA17 (MFAL_15970), MFAL_37560; 3-hydroxyacyl-CoA dehydrogenase / enoyl-CoA hydratase / 3-hydroxybutyryl-CoA epimerase: MFAL_35840.
3. (S)-3-Hydroxyhexadecanoyl-CoA <=> 3-Oxopalmitoyl-CoA. (S)-3-Hydroxyhexadecanoyl-CoA + NAD+ <=> 3-Oxopalmitoyl-CoA + NADH + H+ (R04737, EC 1.1.1.35). Catalysed by 3-hydroxyacyl-CoA dehydrogenase / enoyl-CoA hydratase / 3-hydroxybutyryl-CoA epimerase: MFAL_35840.
4. 3-Oxopalmitoyl-CoA <=> Tetradecanoyl-CoA + Acetyl-CoA. Tetradecanoyl-CoA + Acetyl-CoA <=> CoA + 3-Oxopalmitoyl-CoA (R03991, EC 2.3.1.16). Catalysed by acetyl-CoA acyltransferase: MFAL_00870, MFAL_26620, fadA6 (MFAL_32850), MFAL_32990.
5. Tetradecanoyl-CoA => trans-Tetradec-2-enoyl-CoA. Tetradecanoyl-CoA + FAD <=> trans-Tetradec-2-enoyl-CoA + FADH2 (R03990, EC 1.3.3.6, 1.3.8.7, 1.3.8.8). Catalysed by acyl-CoA oxidase: MFAL_14220; acyl-CoA dehydrogenase: MFAL_00850, MFAL_00880, MFAL_01560, acd, MFAL_13990, MFAL_16910, MFAL_25460, MFAL_30420, fadE13; long-chain-acyl-CoA dehydrogenase: fadE20.
6. trans-Tetradec-2-enoyl-CoA <=> (S)-3-Hydroxytetradecanoyl-CoA. (S)-3-Hydroxytetradecanoyl-CoA <=> trans-Tetradec-2-enoyl-CoA + H2O (R04740, EC 4.2.1.17). Catalysed by enoyl-CoA hydratase: MFAL_06460, MFAL_15480, echA17, MFAL_37560; 3-hydroxyacyl-CoA dehydrogenase / enoyl-CoA hydratase / 3-hydroxybutyryl-CoA epimerase: MFAL_35840.
7. (S)-3-Hydroxytetradecanoyl-CoA <=> 3-Oxotetradecanoyl-CoA. (S)-3-Hydroxytetradecanoyl-CoA + NAD+ <=> 3-Oxotetradecanoyl-CoA + NADH (R04739, EC 1.1.1.35). Catalysed by 3-hydroxyacyl-CoA dehydrogenase / enoyl-CoA hydratase / 3-hydroxybutyryl-CoA epimerase: MFAL_35840.
8. 3-Oxotetradecanoyl-CoA <=> Lauroyl-CoA + Acetyl-CoA. Lauroyl-CoA + Acetyl-CoA <=> CoA + 3-Oxotetradecanoyl-CoA (R03858, EC 2.3.1.16). Catalysed by acetyl-CoA acyltransferase: MFAL_00870, MFAL_26620, fadA6, MFAL_32990.
9. Lauroyl-CoA => 2-trans-Dodecenoyl-CoA. Lauroyl-CoA + FAD <=> 2-trans-Dodecenoyl-CoA + FADH2 (R03857, EC 1.3.3.6, 1.3.8.7, 1.3.8.8). Catalysed by acyl-CoA oxidase: MFAL_14220; acyl-CoA dehydrogenase: MFAL_00850, MFAL_00880, MFAL_01560, acd, MFAL_13990, MFAL_16910, MFAL_25460, MFAL_30420, fadE13; long-chain-acyl-CoA dehydrogenase: fadE20.
10. 2-trans-Dodecenoyl-CoA <=> (S)-3-Hydroxydodecanoyl-CoA. (S)-3-Hydroxydodecanoyl-CoA <=> 2-trans-Dodecenoyl-CoA + H2O (R04170, EC 4.2.1.17). Catalysed by enoyl-CoA hydratase: MFAL_06460, MFAL_15480, echA17, MFAL_37560; 3-hydroxyacyl-CoA dehydrogenase / enoyl-CoA hydratase / 3-hydroxybutyryl-CoA epimerase: MFAL_35840.
11. (S)-3-Hydroxydodecanoyl-CoA <=> 3-Oxododecanoyl-CoA. (S)-3-Hydroxydodecanoyl-CoA + NAD+ <=> 3-Oxododecanoyl-CoA + NADH + H+ (R04741, EC 1.1.1.35). Catalysed by 3-hydroxyacyl-CoA dehydrogenase / enoyl-CoA hydratase / 3-hydroxybutyryl-CoA epimerase: MFAL_35840.
12. 3-Oxododecanoyl-CoA <=> Decanoyl-CoA + Acetyl-CoA. Decanoyl-CoA + Acetyl-CoA <=> CoA + 3-Oxododecanoyl-CoA (R04742, EC 2.3.1.16). Catalysed by acetyl-CoA acyltransferase: MFAL_00870, MFAL_26620, fadA6, MFAL_32990.
13. Decanoyl-CoA => trans-Dec-2-enoyl-CoA. Decanoyl-CoA + FAD <=> trans-Dec-2-enoyl-CoA + FADH2 (R04754, EC 1.3.3.6, 1.3.8.7, 1.3.8.8). Catalysed by acyl-CoA oxidase: MFAL_14220; acyl-CoA dehydrogenase: MFAL_00850, MFAL_00880, MFAL_01560, acd, MFAL_13990, MFAL_16910, MFAL_25460, MFAL_30420, fadE13; long-chain-acyl-CoA dehydrogenase: fadE20.
14. trans-Dec-2-enoyl-CoA <=> (S)-Hydroxydecanoyl-CoA. (S)-Hydroxydecanoyl-CoA <=> trans-Dec-2-enoyl-CoA + H2O (R04744, EC 4.2.1.17). Catalysed by enoyl-CoA hydratase: MFAL_06460, MFAL_15480, echA17, MFAL_37560; 3-hydroxyacyl-CoA dehydrogenase / enoyl-CoA hydratase / 3-hydroxybutyryl-CoA epimerase: MFAL_35840.
15. (S)-Hydroxydecanoyl-CoA <=> 3-Oxodecanoyl-CoA. Reaction R04743. No gene is listed for this step.
16. 3-Oxodecanoyl-CoA <=> Octanoyl-CoA + Acetyl-CoA. Octanoyl-CoA + Acetyl-CoA <=> CoA + 3-Oxodecanoyl-CoA (R03778, EC 2.3.1.16). Catalysed by acetyl-CoA acyltransferase: MFAL_00870, MFAL_26620, fadA6, MFAL_32990.
17. Octanoyl-CoA => trans-Oct-2-enoyl-CoA. Octanoyl-CoA + FAD <=> trans-Oct-2-enoyl-CoA + FADH2 (R03777, EC 1.3.3.6, 1.3.8.7, 1.3.8.8). Catalysed by acyl-CoA oxidase: MFAL_14220; acyl-CoA dehydrogenase: MFAL_00850, MFAL_00880, MFAL_01560, acd, MFAL_13990, MFAL_16910, MFAL_25460, MFAL_30420, fadE13; long-chain-acyl-CoA dehydrogenase: fadE20.
18. trans-Oct-2-enoyl-CoA <=> (S)-3-Hydroxyoctanoyl-CoA. (S)-3-Hydroxyoctanoyl-CoA <=> trans-Oct-2-enoyl-CoA + H2O (R04746, EC 4.2.1.17). Catalysed by enoyl-CoA hydratase: MFAL_06460, MFAL_15480, echA17, MFAL_37560; 3-hydroxyacyl-CoA dehydrogenase / enoyl-CoA hydratase / 3-hydroxybutyryl-CoA epimerase: MFAL_35840.
19. (S)-3-Hydroxyoctanoyl-CoA <=> 3-Oxooctanoyl-CoA. (S)-3-Hydroxyoctanoyl-CoA + NAD+ <=> 3-Oxooctanoyl-CoA + NADH + H+ (R04745, EC 1.1.1.35). Catalysed by 3-hydroxyacyl-CoA dehydrogenase / enoyl-CoA hydratase / 3-hydroxybutyryl-CoA epimerase: MFAL_35840.
20. 3-Oxooctanoyl-CoA <=> Hexanoyl-CoA + Acetyl-CoA. Hexanoyl-CoA + Acetyl-CoA <=> CoA + 3-Oxooctanoyl-CoA (R04747, EC 2.3.1.16). Catalysed by acetyl-CoA acyltransferase: MFAL_00870, MFAL_26620, fadA6, MFAL_32990.
21. Hexanoyl-CoA => trans-Hex-2-enoyl-CoA. Hexanoyl-CoA + FAD <=> trans-Hex-2-enoyl-CoA + FADH2 (R04751, EC 1.3.3.6, 1.3.8.7, 1.3.8.8). Catalysed by acyl-CoA oxidase: MFAL_14220; acyl-CoA dehydrogenase: MFAL_00850, MFAL_00880, MFAL_01560, acd, MFAL_13990, MFAL_16910, MFAL_25460, MFAL_30420, fadE13; long-chain-acyl-CoA dehydrogenase: fadE20.
22. trans-Hex-2-enoyl-CoA <=> (S)-Hydroxyhexanoyl-CoA. (S)-Hydroxyhexanoyl-CoA <=> trans-Hex-2-enoyl-CoA + H2O (R04749, EC 4.2.1.17). Catalysed by enoyl-CoA hydratase: MFAL_06460, MFAL_15480, echA17, MFAL_37560; 3-hydroxyacyl-CoA dehydrogenase / enoyl-CoA hydratase / 3-hydroxybutyryl-CoA epimerase: MFAL_35840.
23. (S)-Hydroxyhexanoyl-CoA <=> 3-Oxohexanoyl-CoA. (S)-Hydroxyhexanoyl-CoA + NAD+ <=> 3-Oxohexanoyl-CoA + NADH + H+ (R04748, EC 1.1.1.35). Catalysed by 3-hydroxyacyl-CoA dehydrogenase / enoyl-CoA hydratase / 3-hydroxybutyryl-CoA epimerase: MFAL_35840.
24. 3-Oxohexanoyl-CoA <=> Butanoyl-CoA + Acetyl-CoA. Acetyl-CoA + Butanoyl-CoA <=> CoA + 3-Oxohexanoyl-CoA (R01177, EC 2.3.1.16, 2.3.1.9). Catalysed by acetyl-CoA C-acetyltransferase: MFAL_00430, MFAL_08480, fadA2 (MFAL_24550), MFAL_24710, MFAL_30300, MFAL_33710, MFAL_34580, MFAL_35830, MFAL_36520, MFAL_37590; acetyl-CoA acyltransferase: MFAL_00870, MFAL_26620, fadA6, MFAL_32990.
25. Butanoyl-CoA => Crotonoyl-CoA. Butanoyl-CoA + FAD <=> FADH2 + Crotonoyl-CoA (R01175, EC 1.3.3.6, 1.3.8.7). Catalysed by acyl-CoA oxidase: MFAL_14220; acyl-CoA dehydrogenase: MFAL_00850, MFAL_00880, MFAL_01560, acd, MFAL_13990, MFAL_16910, MFAL_25460, MFAL_30420, fadE13.
26. Crotonoyl-CoA <=> (S)-3-Hydroxybutanoyl-CoA. (S)-3-Hydroxybutanoyl-CoA <=> Crotonoyl-CoA + H2O (R03026, EC 4.2.1.17). Catalysed by enoyl-CoA hydratase: MFAL_06460, MFAL_15480, echA17, MFAL_37560; 3-hydroxyacyl-CoA dehydrogenase / enoyl-CoA hydratase / 3-hydroxybutyryl-CoA epimerase: MFAL_35840.
27. (S)-3-Hydroxybutanoyl-CoA <=> Acetoacetyl-CoA. (S)-3-Hydroxybutanoyl-CoA + NAD+ <=> Acetoacetyl-CoA + NADH + H+ (R01975, EC 1.1.1.35). Catalysed by 3-hydroxyacyl-CoA dehydrogenase / enoyl-CoA hydratase / 3-hydroxybutyryl-CoA epimerase: MFAL_35840.
28. Acetoacetyl-CoA <=> Acetyl-CoA. 2 Acetyl-CoA <=> CoA + Acetoacetyl-CoA (R00238, EC 2.3.1.16, 2.3.1.9). Catalysed by acetyl-CoA C-acetyltransferase: MFAL_00430, MFAL_08480, fadA2, MFAL_24710, MFAL_30300, MFAL_33710, MFAL_34580, MFAL_35830, MFAL_36520, MFAL_37590; acetyl-CoA acyltransferase: MFAL_00870, MFAL_26620, fadA6, MFAL_32990.

Further reactions
  Hexadecanoic acid <=> Palmitoyl-CoA. ATP + Hexadecanoic acid + CoA <=> AMP + Palmitoyl-CoA + Diphosphate (R01280, EC 6.2.1.3). Catalysed by long-chain-fatty-acid---CoA ligase: MFAL_00700, fadD15 (MFAL_12610), MFAL_24760, MFAL_34550.
  (S)-3-Hydroxybutanoyl-CoA <=> (R)-3-Hydroxybutanoyl-CoA (R03276, EC 5.1.2.3). Catalysed by 3-hydroxyacyl-CoA dehydrogenase / enoyl-CoA hydratase / 3-hydroxybutyryl-CoA epimerase: MFAL_35840.
  Glutaryl-CoA => Crotonoyl-CoA. Glutaryl-CoA + FAD <=> FADH2 + Crotonoyl-CoA + CO2 (R02487, EC 1.3.8.6). Catalysed by glutaryl-CoA dehydrogenase: MFAL_28740.
  Primary alcohol <=> Aldehyde. Primary alcohol + NAD+ <=> Aldehyde + NADH + H+ (R00623, EC 1.1.1.1). Catalysed by alcohol dehydrogenase: MFAL_30290; S-(hydroxymethyl)glutathione dehydrogenase / alcohol dehydrogenase: MFAL_34210; alcohol dehydrogenase, propanol-preferring: adhA (MFAL_08460), MFAL_20440.
  Aldehyde <=> Fatty acid. Aldehyde + NAD+ + H2O <=> Fatty acid + NADH + H+ (R00631, EC 1.2.1.3). Catalysed by aldehyde dehydrogenase (NAD+): MFAL_01100, MFAL_01200, MFAL_17290, MFAL_20500, MFAL_24680, MFAL_25510, MFAL_34280, MFAL_34820.
  Fatty acid => omega-Hydroxy fatty acid. Fatty acid + Oxygen + 2 Reduced rubredoxin + 2 H+ <=> omega-Hydroxy fatty acid + 2 Oxidized rubredoxin + H2O (R01347, EC 1.14.15.3). Catalysed by alkane 1-monooxygenase: MFAL_19080.
  Fatty acid => alpha-Hydroxy fatty acid. [Reduced NADPH---hemoprotein reductase] + Fatty acid + Oxygen <=> alpha-Hydroxy fatty acid + [Oxidized NADPH---hemoprotein reductase] + H2O (R04121, EC 1.14.14.1). Catalysed by cytochrome P450 / NADPH-cytochrome P450 reductase: MFAL_17760.
  Oxidized rubredoxin => Reduced rubredoxin. 2 Reduced rubredoxin + NAD+ + H+ <=> 2 Oxidized rubredoxin + NADH (R02000, EC 1.18.1.3). Catalysed by 3-phenylpropionate/trans-cinnamate dioxygenase ferredoxin reductase component: MFAL_28840, MFAL_30730.
  Reduced rubredoxin + Alkane => Primary alcohol + Oxidized rubredoxin. Alkane + 2 Reduced rubredoxin + Oxygen + 2 H+ <=> 2 Oxidized rubredoxin + Primary alcohol + H2O (R02281, EC 1.14.15.3). Catalysed by alkane 1-monooxygenase: MFAL_19080.

Modules complete in this genome
  beta-Oxidation, acyl-CoA synthesis (M00086)
  beta-Oxidation (M00087)
